Aeromonas dhakensis AD-9

Carbohydrate-active enzymes of this genome, by CAZy family (locus or protein name [GenBank protein]).
Taxonomy ID: 196024
Lineage: cellular organisms; Bacteria; Pseudomonadati; Pseudomonadota; Gammaproteobacteria; Aeromonadales; Aeromonadaceae; Aeromonas
Glycoside Hydrolases (GH) in 46 proteins; GlycosylTransferases (GT) in 43 proteins; Carbohydrate Esterases (CE) in 4 proteins; Auxiliary Activitys (AA) in 1 proteins; Carbohydrate-Binding Modules (CBM) in 19 proteins

GH1 (1): AAGU38_12295 [XYZ30050.1]
GH2 (2): AAGU38_01140 [XYZ32188.1]; AAGU38_21745 (EbgA) [XYZ31792.1]
GH3 (1): AAGU38_13990 [XYZ30373.1]
GH4 (1): AAGU38_22195 [XYZ31868.1]
GH9 (1): AAGU38_16265 [XYZ30795.1]
GH13 (5): AAGU38_20270 [XYZ31515.1]; AAGU38_16630 [XYZ30856.1]; AAGU38_02540 (TreC) [XYZ32437.1]; AAGU38_06595 [XYZ33170.1]; AAGU38_06145 [XYZ33083.1]
GH16 (1): AAGU38_16830 (fragment) [XYZ30895.1]
GH18+CBM5+CBM5 (1): AAGU38_04805 [XYZ32832.1]
GH19+CBM5 (1): AAGU38_10630 [XYZ33922.1]
GH20 (2): AAGU38_16275 [XYZ30797.1]; AAGU38_07680 [XYZ33379.1]
GH23 (8): AAGU38_08965 (MltF) [XYZ33616.1]; AAGU38_06590 [XYZ34120.1]; AAGU38_02715 (MltC) [XYZ32464.1]; AAGU38_23020 [XYZ34322.1]; AAGU38_20940 [XYZ31644.1]; AAGU38_10135 [XYZ33834.1]; AAGU38_07840 [XYZ33406.1]; AAGU38_04710 [XYZ32813.1]
GH23+CBM50+CBM50+CBM50 (1): AAGU38_07870 [XYZ33412.1]
GH32 (1): AAGU38_15600 [XYZ30671.1]
GH36 (1): AAGU38_09720 [XYZ33754.1]
GH63 (1): AAGU38_16355 (YgjK) [XYZ30813.1]
GH73 (1): AAGU38_14760 (FlgJ) [XYZ30516.1]
GH77 (1): AAGU38_03610 (MalQ) [XYZ32612.1]
GH84 (1): AAGU38_07395 [XYZ33323.1]
GH102 (1): AAGU38_10725 (MltA) [XYZ33940.1]
GH103 (3): AAGU38_17080 (MltB) [XYZ30943.1]; AAGU38_12080 [XYZ30015.1]; AAGU38_07750 (MltB) [XYZ33391.1]
GH104 (1): AAGU38_09485 [XYZ33711.1]
GH108 (1): AAGU38_11880 [XYZ29978.1]
GHnc (2): AAGU38_19660 [XYZ31399.1]; AAGU38_19230 [XYZ34221.1]
GT1 (2): AAGU38_04370 [XYZ32749.1]; AAGU38_17185 [XYZ30964.1]
GT2 (8): AAGU38_04875 (ArnC) [XYZ32846.1]; AAGU38_17730 [XYZ31062.1]; AAGU38_00790 [XYZ32121.1]; AAGU38_00810 [XYZ32125.1]; AAGU38_21925 [XYZ31820.1]; AAGU38_06160 [XYZ33086.1]; AAGU38_12385 [XYZ30067.1]; AAGU38_15020 [XYZ30565.1]
GT4 (8): AAGU38_00800 [XYZ32123.1]; AAGU38_12380 [XYZ30066.1]; AAGU38_15050 [XYZ30571.1]; AAGU38_12310 [XYZ30053.1]; AAGU38_15045 [XYZ30570.1]; AAGU38_12330 [XYZ30057.1]; AAGU38_12305 [XYZ30052.1]; AAGU38_12395 [XYZ30069.1]
GT4+CE4 (1): AAGU38_00415 [XYZ32049.1]
GT5 (1): AAGU38_02640 (GlgA) [XYZ32450.1]
GT8 (1): AAGU38_00795 [XYZ32122.1]
GT9 (5): AAGU38_21920 (WaaF) [XYZ31819.1]; AAGU38_00440 [XYZ32054.1]; AAGU38_21930 [XYZ31821.1]; AAGU38_00435 [XYZ32053.1]; AAGU38_00205 [XYZ32015.1]
GT19 (1): AAGU38_06025 (LpxB) [XYZ33060.1]
GT25 (1): AAGU38_00425 [XYZ32051.1]
GT28 (1): AAGU38_02235 (MurG) [XYZ32382.1]
GT30 (1): AAGU38_21915 (WaaA) [XYZ31818.1]
GT35 (1): AAGU38_10295 [XYZ33864.1]
GT51 (4): AAGU38_04060 (MrcB) [XYZ32698.1]; AAGU38_16775 [XYZ30884.1]; AAGU38_12110 (MtgA) [XYZ34161.1]; AAGU38_08605 (PbpC) [XYZ33550.1]
GT83 (1): AAGU38_04860 (ArnT) [XYZ32843.1]
GT104 (1): AAGU38_16935 (EarP) [XYZ30916.1]
GT119 (2): AAGU38_02230 (FtsW) [XYZ32381.1]; AAGU38_17075 (RodA) [XYZ30942.1]
GT121 (2): AAGU38_12315 [XYZ30054.1]; AAGU38_00420 [XYZ32050.1]
GTnc (2): AAGU38_00750 (PseG) [XYZ32113.1]; AAGU38_06150 [XYZ33084.1]
CE9 (2): AAGU38_18605 (NagA) [XYZ31213.1]; AAGU38_07665 (NagA) [XYZ33376.1]
CE11 (1): AAGU38_02260 (LpxC) [XYZ32387.1]
AA10+CBM73 (1): AAGU38_19680 (GbpA) [XYZ31403.1]
CBM5+GH19+CBM73 (1): AAGU38_04815 [XYZ32834.1]
CBM13 (1): AAGU38_00145 [XYZ32004.1]
CBM34+GH13 (1): AAGU38_00900 (MalZ) [XYZ32143.1]
CBM41+CBM48+GH13 (1): AAGU38_19585 (PulA) [XYZ31385.1]
CBM48+GH13 (3): AAGU38_10470 (GlgX) [XYZ33898.1]; AAGU38_03615 (GlgB) [XYZ32613.1]; AAGU38_03620 (GlgX) [XYZ32614.1]
CBM50 (2): AAGU38_04540 [XYZ32782.1]; AAGU38_21475 [XYZ31740.1]
CBM50+CBM50 (1): AAGU38_18490 [XYZ31190.1]
CBM73+GH18+CBM5 (1): AAGU38_17925 [XYZ34203.1]
CBMnc (1): AAGU38_19380 [XYZ31348.1]